# Protein homeostasis > ubiquitin-proteasome system > ubiquitin-fold protein conjugation > Cullin-based ubiquitylation complexes

Organism: Solanum lycopersicum
Source: MapMan bin assignment (PLAZA 5.0)

Protein homeostasis > ubiquitin-proteasome system > ubiquitin-fold protein conjugation > Cullin-based ubiquitylation complexes > SKP1-CUL1-FBX (SCF) E3 ubiquitin ligase complexes (98):
LOC101244826, LOC101243752, LOC101249757, LOC101250166, Solyc03g093190.1, LOC101249912, LOC101245543, LOC101267378, HWS, Solyc09g072910.3, Solyc08g048430.4, LOC101262987, SSK2, LOC101258296, LOC101262341, Solyc10g008450.2, Solyc06g008710.3, LOC101267814, LOC101267173, LOC101260307, LOC101256035, LOC101264292, Solyc09g005770.1, CAND1, LOC101251188,
LOC101268742, LOC101260766, LOC101266763, LOC101262881, LOC101247692, Solyc06g062940.4, LOC101267089, Solyc06g063300.4, LOC101244418, LOC101246572, LOC101253522, Solyc12g098170.1, Solyc06g009870.1, LOC101260891, Solyc10g075010.2, Solyc01g104230.4, LOC101264760, SSK3, Solyc12g099550.1, LOC101268040, LOC101250923, LOC101263913, Solyc01g099970.4, LOC543829, LOC101257383,
LOC101261186, Solyc02g087270.2, Solyc01g067140.2, Solyc02g070480.4, LOC101253141, LOC101260981, LOC101248725, LOC101264813, LOC101264509, LOC778198, LOC101257413, LOC101249133, Solyc01g008660.4, LOC101247439, Solyc04g064440.1, LOC101254991, SKP1, Solyc10g055570.3, LOC101255534, LOC101243848, LOC101253817, LOC101249890, LOC101243954, LOC138348200, Solyc01g056280.3,
LOC101255878, LOC101246998, LOC101247773, LOC101251195, LOC101257146, LOC101256150, LOC101248129, LOC101245757, Solyc01g067010.3, Solyc09g005480.3, Solyc10g055590.1, LOC101264858, LOC101265788, LOC101256470, LOC101247231, LOC101264155, DOT, LOC104648487, Solyc01g067210.4, LOC101246287, LOC101267447, Solyc11g009050.3, Solyc12g099170.3

Protein homeostasis > ubiquitin-proteasome system > ubiquitin-fold protein conjugation > Cullin-based ubiquitylation complexes > CUL3-BTB E3 ubiquitin ligase complexes (36):
LOC101243825, LOC101243866, LOC101243944, LOC101244144, LOC101245520, LOC101246384, LOC101248999, LOC101249364, LOC101252710, LOC101253881, LOC101254652, LOC101254956, LOC101256631, LOC101256708, LOC101257821, LOC101259112, LOC101259304, LOC101259898, LOC101259982, LOC101261792, LOC101262855, LOC101263123, LOC101263715, LOC101265402, LOC101267745,
LOC101267854, LOC101268286, LOC101268294, Solyc01g095400.4, Solyc05g052290.3, Solyc08g006870.4, Solyc08g014440.4, Solyc08g081840.3, Solyc08g081880.3, Solyc09g061250.4, Solyc12g019420.3

Protein homeostasis > ubiquitin-proteasome system > ubiquitin-fold protein conjugation > Cullin-based ubiquitylation complexes > CUL4-DDB1 E3 ubiquitin ligase complexes (15):
LOC101249991, Solyc06g008110.4, CUL4, Det1, LOC101245577, LOC101256107, DDB1, LOC101263834, Solyc11g072540.3, LOC101247968, LOC101249027, LOC101248191, LOC101249698, COP1, LOC101248739

Identifier: 19.2.2.8
Parent bin: Protein homeostasis > ubiquitin-proteasome system > ubiquitin-fold protein conjugation
Child terms with annotated genes: Protein homeostasis > ubiquitin-proteasome system > ubiquitin-fold protein conjugation > Cullin-based ubiquitylation complexes > SKP1-CUL1-FBX (SCF) E3 ubiquitin ligase complexes (98); Protein homeostasis > ubiquitin-proteasome system > ubiquitin-fold protein conjugation > Cullin-based ubiquitylation complexes > CUL3-BTB E3 ubiquitin ligase complexes (36); Protein homeostasis > ubiquitin-proteasome system > ubiquitin-fold protein conjugation > Cullin-based ubiquitylation complexes > CUL4-DDB1 E3 ubiquitin ligase complexes (15)
